L-proline biosynthesis in Metabacillus sediminilitoris

Class: Amino-acid biosynthesis. Proteins placed by automatic annotation (unreviewed entries).

Sub-pathway: L-glutamate 5-semialdehyde from L-glutamate
Step 1 of 2: glutamate 5-kinase (EC 2.7.2.11). Genes: proB (E6W99_19035, A0A4S4BR46), proB (E6W99_15845, A0A4S4BVJ2)
  L-glutamate + ATP = L-glutamyl 5-phosphate + ADP [RHEA:14877]
Step 2 of 2: glutamate-5-semialdehyde dehydrogenase (EC 1.2.1.41). Genes: proA (E6W99_15850, A0A4S4BU75)
  L-glutamate 5-semialdehyde + phosphate + NADP(+) = L-glutamyl 5-phosphate + NADPH + H(+) [RHEA:19541]

Sub-pathway: L-glutamate 5-semialdehyde from L-ornithine
Step 1 of 1: ornithine aminotransferase (EC 2.6.1.13). Genes: rocD (E6W99_08220, A0A4S4C0J3)
  a 2-oxocarboxylate + L-ornithine = L-glutamate 5-semialdehyde + an L-alpha-amino acid [RHEA:13877]

Sub-pathway: L-proline from L-glutamate 5-semialdehyde
Step 1 of 1: pyrroline-5-carboxylate reductase (EC 1.5.1.2). Genes: proC (E6W99_23980, A0A4S4BKX8), proC (E6W99_08660, A0A4S4BYY6)
  L-proline + NAD(+) = (S)-1-pyrroline-5-carboxylate + NADH + 2 H(+) [RHEA:14105]
  L-proline + NADP(+) = (S)-1-pyrroline-5-carboxylate + NADPH + 2 H(+) [RHEA:14109]
Step 1 of 1: pyrroline-5-carboxylate reductase (EC 1.5.1.2). Genes: proC (E6W99_19040, A0A4S4BR39), proC (E6W99_09815, A0A4S4BZQ1)
  L-proline + NADP(+) = (S)-1-pyrroline-5-carboxylate + NADPH + 2 H(+) [RHEA:14109]
  L-proline + NAD(+) = (S)-1-pyrroline-5-carboxylate + NADH + 2 H(+) [RHEA:14105]
